# Cell wall organisation > hemicellulose > heteromannan > biosynthesis > mannan synthase activities

Organism: Schrenkiella parvula
Source: MapMan bin assignment (PLAZA 5.0)

Cell wall organisation > hemicellulose > heteromannan > biosynthesis > mannan synthase activities > mannan synthase (CSLA) (9):
Sp1g20900, Sp1g21390, Sp4g17900, Sp5g06530, Sp6g22680, Sp6g27960, Sp6g38970, Sp7g10970, Sp7g15210

Cell wall organisation > hemicellulose > heteromannan > biosynthesis > mannan synthase activities > mannan synthase (CSLD) (6):
- Sp1g01710
- Sp1g27850
- Sp3g02090
- Sp4g15430
- Sp6g27200
- Sp7g37560

Identifier: 21.2.3.1.1
Parent bin: Cell wall organisation > hemicellulose > heteromannan > biosynthesis
Child terms with annotated genes: Cell wall organisation > hemicellulose > heteromannan > biosynthesis > mannan synthase activities > mannan synthase (CSLA) (9); Cell wall organisation > hemicellulose > heteromannan > biosynthesis > mannan synthase activities > mannan synthase (CSLD) (6)
